L-methionine biosynthesis via de novo pathway in Paenibacillus vortex V453

Class: Amino-acid biosynthesis. Proteins placed by automatic annotation (unreviewed entries).

Sub-pathway: L-homoserine from L-aspartate
Step 1 of 3: aspartate kinase (EC 2.7.2.4). Genes: PVOR_22419 (A0A2R9SRQ8), PVOR_12940 (A0A2R9SWQ7)
  L-aspartate + ATP = 4-phospho-L-aspartate + ADP [RHEA:23776]
Step 3 of 3: homoserine dehydrogenase (EC 1.1.1.3). Genes: PVOR_09884 (A0A2R9SXY2)
  L-homoserine + NADP(+) = L-aspartate 4-semialdehyde + NADPH + H(+) [RHEA:15761]

Sub-pathway: L-methionine from L-homocysteine (MetE route)
Step 1 of 1: 5-methyltetrahydropteroyltriglutamate--homocysteine S-methyltransferase (EC 2.1.1.14). Genes: metE (PVOR_18534, A0A2R9SU42), metE (PVOR_15814, A0A2R9SUQ6)
  5-methyltetrahydropteroyltri-L-glutamate + L-homocysteine = tetrahydropteroyltri-L-glutamate + L-methionine [RHEA:21196]

Sub-pathway: L-methionine from L-homocysteine (MetH route)
Step 1 of 1: methionine synthase (EC 2.1.1.13). Genes: PVOR_14444 (A0A2R9SW36)
  (6S)-5-methyl-5,6,7,8-tetrahydrofolate + L-homocysteine = (6S)-5,6,7,8-tetrahydrofolate + L-methionine [RHEA:11172]

Sub-pathway: O-acetyl-L-homoserine from L-homoserine
Step 1 of 1: homoserine O-acetyltransferase (EC 2.3.1.31). Genes: metAA (PVOR_27385, A0A2R9SNR7)
  L-homoserine + acetyl-CoA = O-acetyl-L-homoserine + CoA [RHEA:13701]
